bmpr1b
Organism: Xenopus tropicalis

Ligands in cell-cell communication lists:
1. bmp10: listed by ConnectomeDB2025; inferred from the human pair; PMID 16049014
2. bmp15: listed by ConnectomeDB2025; inferred from the human pair; PMID 12419820, 22294741
3. bmp2: listed by ConnectomeDB2025; inferred from the human pair; PMID 10712517, 19735544, 19956691, 21702718, 7811286, 9748228, 9872992
4. bmp4: listed by ConnectomeDB2025; inferred from the human pair; PMID 11282024, 7811286, 8006002
5. bmp6: listed by ConnectomeDB2025; inferred from the human pair; PMID 10504300
6. bmp7: listed by ConnectomeDB2025; inferred from the human pair; PMID 19735544, 8006002, 8605097
7. gdf5: listed by ConnectomeDB2025; inferred from the human pair; PMID 11282024, 15569154, 19735544, 19956691, 8702914
8. gdf6: listed by ConnectomeDB2025; inferred from the human pair; PMID 16049014, 21702718, 9525338
9. gdf7: listed by ConnectomeDB2025; inferred from the human pair; PMID 16049014, 21702718